Organism: Trifolium subterraneum. Proteins placed by automatic annotation (unreviewed entries).

Sub-pathway: L-methionine from S-methyl-5-thio-alpha-D-ribose 1-phosphate
Step 1 of 6: S-methyl-5-thioribose-1-phosphate isomerase (EC 5.3.1.23). Genes: TSUD_374650 (A0A2Z6PJA6)
  5-(methylsulfanyl)-alpha-D-ribose 1-phosphate = 5-(methylsulfanyl)-D-ribulose 1-phosphate [RHEA:19989]
Step 3 of 6: acireductone synthase (EC 3.1.3.77); methylthioribulose 1-phosphate dehydratase (EC 4.2.1.109). Genes: TSUD_52710 (A0A2Z6MN16)
  5-methylsulfanyl-2,3-dioxopentyl phosphate + H2O = 1,2-dihydroxy-5-(methylsulfanyl)pent-1-en-3-one + phosphate [RHEA:21700]
  5-(methylsulfanyl)-D-ribulose 1-phosphate = 5-methylsulfanyl-2,3-dioxopentyl phosphate + H2O [RHEA:15549]

Pathway: L-methionine biosynthesis via salvage pathway (amino-acid biosynthesis) in Trifolium subterraneum.
